L-methionine biosynthesis via de novo pathway in Micromonospora avicenniae

Class: Amino-acid biosynthesis. Proteins placed by automatic annotation (unreviewed entries).

Sub-pathway: L-homoserine from L-aspartate
Step 1 of 3: aspartate kinase (EC 2.7.2.4). Genes: SAMN05444858_101644 (A0A1N6R8P1)
  L-aspartate + ATP = 4-phospho-L-aspartate + ADP [RHEA:23776]
Step 2 of 3: aspartate-semialdehyde dehydrogenase (EC 1.2.1.11). Genes: asd (SAMN05444858_101643, A0A1N6R8J0), asd (SAMN05444858_11474, A0A1N7CWE7)
  L-aspartate 4-semialdehyde + phosphate + NADP(+) = 4-phospho-L-aspartate + NADPH + H(+) [RHEA:24284]
Step 3 of 3: homoserine dehydrogenase (EC 1.1.1.3). Genes: SAMN05444858_11337 (A0A1N7CGC4)
  L-homoserine + NAD(+) = L-aspartate 4-semialdehyde + NADH + H(+) [RHEA:15757]
  L-homoserine + NADP(+) = L-aspartate 4-semialdehyde + NADPH + H(+) [RHEA:15761]

Sub-pathway: L-methionine from L-homocysteine (MetH route)
Step 1 of 1: methionine synthase (EC 2.1.1.13). Genes: SAMN05444858_112208 (A0A1N7C9Y3)
  (6S)-5-methyl-5,6,7,8-tetrahydrofolate + L-homocysteine = (6S)-5,6,7,8-tetrahydrofolate + L-methionine [RHEA:11172]
